Lacticaseibacillus paracasei subsp. paracasei IBB3423
=====================================================

Carbohydrate-active enzymes of this genome, by CAZy family (locus or protein name [GenBank protein]).
Taxonomy ID: 47714
Lineage: cellular organisms; Bacteria; Bacillati; Bacillota; Bacilli; Lactobacillales; Lactobacillaceae; Lacticaseibacillus; Lacticaseibacillus paracasei
Glycoside Hydrolases (GH) in 43 proteins; GlycosylTransferases (GT) in 40 proteins; Polysaccharide Lyases (PL) in 1 proteins; Carbohydrate Esterases (CE) in 3 proteins; Carbohydrate-Binding Modules (CBM) in 4 proteins

GH1 (7): LCAKO_0523 [QGV17100.1]; LCAKO_1981 [QGV18501.1]; LCAKO_1278 [QGV17808.1]; LCAKO_2p28 (LacG) [QGV19737.1]; LCAKO_2382 [QGV18889.1]; LCAKO_2909 [QGV19398.1]; LCAKO_3202 [QGV19688.1]
GH2 (1): LCAKO_0441 [QGV17019.1]
GH3 (2): LCAKO_0766 [QGV17339.1]; LCAKO_2p63 [QGV19772.1]
GH4 (1): LCAKO_2939 [QGV19428.1]
GH13 (7): LCAKO_0483 [QGV17060.1]; LCAKO_0687 [QGV17260.1]; LCAKO_1151 [QGV17684.1]; LCAKO_2298 [QGV18805.1]; LCAKO_1146 [QGV17679.1]; LCAKO_2211 [QGV18719.1]; LCAKO_2925 [QGV19414.1]
GH15 (1): LCAKO_0643 [QGV17217.1]
GH20 (1): LCAKO_0292 [QGV16872.1]
GH23 (2): LCAKO_2138 [QGV18646.1]; LCAKO_2671 [QGV19176.1]
GH25 (4): LCAKO_0469 [QGV17046.1]; LCAKO_0658 (fragment) [QGV17231.1]; LCAKO_2183 [QGV18691.1]; LCAKO_1248 [QGV17780.1]
GH29 (2): LCAKO_2019 [QGV18536.1]; LCAKO_3017 [QGV19506.1]
GH31 (1): LCAKO_0481 [QGV17058.1]
GH32 (2): LCAKO_0451 [QGV17028.1]; LCAKO_2300 [QGV18807.1]
GH35 (1): LCAKO_0297 [QGV16877.1]
GH36 (1): LCAKO_2270 [QGV18778.1]
GH38 (1): LCAKO_2912 [QGV19401.1]
GH65 (1): LCAKO_1148 [QGV17681.1]
GH73 (1): LCAKO_1291 [QGV17821.1]
GH125 (1): LCAKO_2911 [QGV19400.1]
GH170 (2): LCAKO_3106 [QGV19594.1]; LCAKO_2266 [QGV18774.1]
GHnc (2): LCAKO_0604 [QGV17178.1]; LCAKO_0487 [QGV17064.1]
GT2 (15): LCAKO_0728 [QGV17301.1]; LCAKO_0774 [QGV17347.1]; LCAKO_0256 [QGV16839.1]; LCAKO_2239 [QGV18747.1]; LCAKO_2180 [QGV18688.1]; LCAKO_2192 [QGV18700.1]; LCAKO_2186 [QGV18694.1]; LCAKO_2684 [QGV19188.1]; LCAKO_2241 [QGV18749.1]; LCAKO_2238 [QGV18746.1]; LCAKO_2p25 (fragment) [QGV19734.1]; LCAKO_2687 [QGV19191.1]; LCAKO_2930 [QGV19419.1]; LCAKO_1266 [QGV17797.1]; LCAKO_1285 [QGV17815.1]
GT4 (13): LCAKO_0104 [QGV16689.1]; LCAKO_0105 [QGV16690.1]; LCAKO_0930 [QGV17472.1]; LCAKO_1057 [QGV17591.1]; LCAKO_3149 [QGV19636.1]; LCAKO_0931 [QGV17473.1]; LCAKO_1309 [QGV17839.1]; LCAKO_2690 [QGV19194.1]; LCAKO_2179 [QGV18687.1]; LCAKO_2689 [QGV19193.1]; LCAKO_1058 [QGV17592.1]; LCAKO_2236 [QGV18744.1]; LCAKO_2240 [QGV18748.1]
GT5 (1): LCAKO_2213 [QGV18721.1]
GT8 (2): LCAKO_1210 [QGV17743.1]; LCAKO_1209 [QGV17742.1]
GT28 (1): LCAKO_1476 [QGV18001.1]
GT32 (1): LCAKO_2191 [QGV18699.1]
GT35 (1): LCAKO_2212 [QGV18720.1]
GT51 (3): LCAKO_0881 [QGV17451.1]; LCAKO_1930 [QGV18451.1]; LCAKO_1686 [QGV18211.1]
GT119 (2): LCAKO_1520 [QGV18045.1]; LCAKO_1352 [QGV17880.1]
GT122 (1): LCAKO_2175 [QGV18683.1]
PL8 (1): LCAKO_2941 [QGV19430.1]
CE4 (1): LCAKO_2173 [QGV18681.1]
CE9 (2): LCAKO_0296 [QGV16876.1]; LCAKO_2009 [QGV18527.1]
CBM34+GH13 (1): LCAKO_1147 [QGV17680.1]
CBM48+GH13 (1): LCAKO_2216 [QGV18724.1]
CBM50 (2): LCAKO_1428 [QGV17953.1]; LCAKO_1580 [QGV18105.1]